Pathway: Citrate cycle (TCA cycle) - Nosocomiicoccus ampullae
KEGG pathway namp00020
Organism: Nosocomiicoccus ampullae (Prokaryotes > Bacteria > Bacilli > Nosocomiicoccus)
The steps and any description are KEGG's general ones. This genome's genes are matched to them by orthology.
Class: Metabolism > Carbohydrate metabolism

The citrate cycle (TCA cycle, Krebs cycle) is an important aerobic pathway for the final steps of the oxidation of carbohydrates and fatty acids. The cycle starts with acetyl-CoA, the activated form of acetate, derived from glycolysis and pyruvate oxidation for carbohydrates and from beta oxidation of fatty acids. The two-carbon acetyl group in acetyl-CoA is transferred to the four-carbon compound of oxaloacetate to form the six-carbon compound of citrate. In a series of reactions two carbons in citrate are oxidized to CO2 and the reaction pathway supplies NADH for use in the oxidative phosphorylation and other metabolic processes. The pathway also supplies important precursor metabolites including 2-oxoglutarate. At the end of the cycle the remaining four-carbon part is transformed back to oxaloacetate. According to the genome sequence data, many organisms seem to lack genes for the full cycle, but contain genes for specific segments.

Citrate cycle (TCA cycle, Krebs cycle) (module M00009, complete in this genome):
1. Acetyl-CoA + Oxaloacetate <=> Citrate. Citrate + CoA <=> Acetyl-CoA + H2O + Oxaloacetate (R00351, EC 2.3.3.1, 2.3.3.5). Catalysed by citrate synthase: citZ (KPF49_04855).
2. Citrate <=> Isocitrate. Citrate <=> cis-Aconitate + H2O (R01325, EC 4.2.1.3). Catalysed by aconitate hydratase: acnA (KPF49_04595). Then: Isocitrate <=> cis-Aconitate + H2O (R01900, EC 4.2.1.3). Catalysed by aconitate hydratase: acnA. Alternatively: Citrate <=> Isocitrate (R01324, EC 4.2.1.3). Catalysed by aconitate hydratase: acnA.
3. Isocitrate => 2-Oxoglutarate. Isocitrate + NADP+ <=> Oxalosuccinate + NADPH + H+ (R01899, EC 1.1.1.42). Catalysed by isocitrate dehydrogenase: icd (KPF49_04850). Then: Oxalosuccinate <=> 2-Oxoglutarate + CO2 (R00268, EC 1.1.1.42). Catalysed by isocitrate dehydrogenase: icd. Alternatively: Isocitrate + NADP+ <=> 2-Oxoglutarate + CO2 + NADPH + H+ (R00267, EC 1.1.1.42). Catalysed by isocitrate dehydrogenase: icd.
4. 2-Oxoglutarate + Enzyme N6-(lipoyl)lysine => [Dihydrolipoyllysine-residue succinyltransferase] S-succinyldihydrolipoyllysine. 2-Oxoglutarate + Thiamin diphosphate <=> 3-Carboxy-1-hydroxypropyl-ThPP + CO2 (R00621, EC 1.2.4.2). Catalysed by 2-oxoglutarate dehydrogenase E1 component: KPF49_04430. Then: 3-Carboxy-1-hydroxypropyl-ThPP + Enzyme N6-(lipoyl)lysine <=> [Dihydrolipoyllysine-residue succinyltransferase] S-succinyldihydrolipoyllysine + Thiamin diphosphate (R03316, EC 1.2.4.2). Catalysed by 2-oxoglutarate dehydrogenase E1 component: KPF49_04430. Alternatively: 2-Oxoglutarate + Enzyme N6-(lipoyl)lysine <=> [Dihydrolipoyllysine-residue succinyltransferase] S-succinyldihydrolipoyllysine + CO2 (R01700, EC 1.2.4.2). Catalysed by 2-oxoglutarate dehydrogenase E1 component: KPF49_04430.
5. [Dihydrolipoyllysine-residue succinyltransferase] S-succinyldihydrolipoyllysine <=> Succinyl-CoA + Enzyme N6-(dihydrolipoyl)lysine. Succinyl-CoA + Enzyme N6-(dihydrolipoyl)lysine <=> CoA + [Dihydrolipoyllysine-residue succinyltransferase] S-succinyldihydrolipoyllysine (R02570, EC 2.3.1.61). Catalysed by 2-oxoglutarate dehydrogenase E2 component (dihydrolipoamide succinyltransferase): odhB (KPF49_04435).
6. Enzyme N6-(dihydrolipoyl)lysine <=> Enzyme N6-(lipoyl)lysine. Enzyme N6-(dihydrolipoyl)lysine + NAD+ <=> Enzyme N6-(lipoyl)lysine + NADH + H+ (R07618, EC 1.8.1.4). Catalysed by dihydrolipoyl dehydrogenase: lpdA (KPF49_02275).
- Alternative to steps 4-5: 2-Oxoglutarate <=> Succinyl-CoA. 2 Reduced ferredoxin + Succinyl-CoA + CO2 + 2 H+ <=> 2 Oxidized ferredoxin + 2-Oxoglutarate + CoA (R01197, EC 1.2.7.11, 1.2.7.3). Catalysed by 2-oxoglutarate/2-oxoacid ferredoxin oxidoreductase subunit alpha: KPF49_03100; 2-oxoglutarate/2-oxoacid ferredoxin oxidoreductase subunit beta: KPF49_03105.
7. Succinyl-CoA <=> Succinate. ATP + Succinate + CoA <=> ADP + Orthophosphate + Succinyl-CoA (R00405, EC 6.2.1.5). Catalysed by succinyl-CoA synthetase alpha subunit: sucD (KPF49_02910); succinyl-CoA synthetase beta subunit: sucC (KPF49_02905).
8. Succinate <=> Fumarate. Quinone + Succinate <=> Hydroquinone + Fumarate (R02164, EC 1.3.5.1). Catalysed by succinate dehydrogenase flavoprotein subunit: sdhA (KPF49_04710); succinate dehydrogenase iron-sulfur subunit: sdhB (KPF49_04705); succinate dehydrogenase cytochrome b subunit: KPF49_04715.
9. Fumarate <=> (S)-Malate. (S)-Malate <=> Fumarate + H2O (R01082, EC 4.2.1.2). Catalysed by fumarate hydratase, class II: fumC (KPF49_05640).
10. (S)-Malate => Oxaloacetate. (S)-Malate + Quinone <=> Oxaloacetate + Hydroquinone (R00361, EC 1.1.5.4). Catalysed by malate dehydrogenase (quinone): mqo (KPF49_00170), mqo (KPF49_00370).

Pyruvate oxidation, pyruvate => acetyl-CoA (module M00307, complete in this genome):
1. Pyruvate + Thiamin diphosphate => 2-(alpha-Hydroxyethyl)thiamine diphosphate. Pyruvate + Thiamin diphosphate <=> 2-(alpha-Hydroxyethyl)thiamine diphosphate + CO2 (R00014, EC 1.2.4.1). Catalysed by pyruvate dehydrogenase E1 component subunit alpha: pdhA (KPF49_02260); pyruvate dehydrogenase E1 component subunit beta: KPF49_02265.
2. 2-(alpha-Hydroxyethyl)thiamine diphosphate + Enzyme N6-(lipoyl)lysine <=> [Dihydrolipoyllysine-residue acetyltransferase] S-acetyldihydrolipoyllysine + Thiamin diphosphate (R03270, EC 1.2.4.1). Catalysed by pyruvate dehydrogenase E1 component subunit alpha: pdhA; pyruvate dehydrogenase E1 component subunit beta: KPF49_02265.
3. [Dihydrolipoyllysine-residue acetyltransferase] S-acetyldihydrolipoyllysine <=> Acetyl-CoA + Enzyme N6-(dihydrolipoyl)lysine. Acetyl-CoA + Enzyme N6-(dihydrolipoyl)lysine <=> CoA + [Dihydrolipoyllysine-residue acetyltransferase] S-acetyldihydrolipoyllysine (R02569, EC 2.3.1.12). Catalysed by pyruvate dehydrogenase E2 component (dihydrolipoyllysine-residue acetyltransferase): KPF49_02270.
- Alternative to steps 1-3: Pyruvate => Acetyl-CoA. Pyruvate + CoA + NAD+ <=> Acetyl-CoA + CO2 + NADH + H+ (R00209, EC 1.2.1.104). Catalysed by pyruvate dehydrogenase E1 component subunit alpha: pdhA; pyruvate dehydrogenase E1 component subunit beta: KPF49_02265; dihydrolipoyl dehydrogenase: lpdA; pyruvate dehydrogenase E2 component (dihydrolipoyllysine-residue acetyltransferase): KPF49_02270. Alternatively: 2 Reduced ferredoxin + Acetyl-CoA + CO2 + 2 H+ <=> 2 Oxidized ferredoxin + Pyruvate + CoA (R01196, EC 1.2.7.11). Catalysed by 2-oxoglutarate/2-oxoacid ferredoxin oxidoreductase subunit alpha: KPF49_03100; 2-oxoglutarate/2-oxoacid ferredoxin oxidoreductase subunit beta: KPF49_03105.
4. Enzyme N6-(dihydrolipoyl)lysine <=> Enzyme N6-(lipoyl)lysine. Reaction R07618 (lpdA), as in step 6 of module M00009.

Further reactions:
- Oxaloacetate => Phosphoenolpyruvate. ATP + Oxaloacetate <=> ADP + Phosphoenolpyruvate + CO2 (R00341, EC 4.1.1.49). Catalysed by phosphoenolpyruvate carboxykinase (ATP): pckA (KPF49_05230).

Modules complete in this genome:
- Citrate cycle, first carbon oxidation, oxaloacetate => 2-oxoglutarate (M00010)
- Citrate cycle, second carbon oxidation, 2-oxoglutarate => oxaloacetate (M00011)
- Gluconeogenesis, oxaloacetate => fructose-6P (M00003)
- Citrate cycle (TCA cycle, Krebs cycle) (M00009)
- Pyruvate oxidation, pyruvate => acetyl-CoA (M00307)
